Sucrose metabolism in Avibacterium avium

Class: Glycan biosynthesis. Proteins placed by automatic annotation (unreviewed entries).

Other members. Genes: scrB (NCTC11297_00868, A0A379ARX0)
